# Nucleotide metabolism > purines > ribonucleotide (RN) anabolism > glycinamide RN transformylase (PUR3)

Organism: Beta vulgaris subsp. vulgaris
Source: MapMan bin assignment (MapMan store resource 534)

Genes assigned to this bin (1):
- bv5_113340_jfso

Identifier: 6.1.1.3
Parent bin: Nucleotide metabolism > purines > ribonucleotide (RN) anabolism
